Organism: Pseudoalteromonas arctica. Proteins placed by automatic annotation (unreviewed entries).

Member: glutathione gamma-glutamate hydrolase (EC 3.4.19.13); gamma-glutamyltransferase (EC 2.3.2.2). Genes: ggt (HHO47_00080, A0A7Y0HAF6)
  glutathione + H2O = L-cysteinylglycine + L-glutamate [RHEA:28807]
  an S-substituted glutathione + H2O = an S-substituted L-cysteinylglycine + L-glutamate [RHEA:59468]
  an N-terminal (5-L-glutamyl)-[peptide] + an alpha-amino acid = 5-L-glutamyl amino acid + an N-terminal L-alpha-aminoacyl-[peptide] [RHEA:23904]

Pathway: glutathione metabolism (sulfur metabolism) in Pseudoalteromonas arctica.
